MapMan bin: Protein modification > glycosylation > N-linked glycosylation > dolichol-phosphate-linked oligosaccharide precursor assembly > alpha-1,6 mannosyltransferase (ALG12)
Species: Saccharum spontaneum
Database: MapMan bin assignment (PLAZA 5.0)
Identifier: 18.1.1.4.6
Parent bin: Protein modification > glycosylation > N-linked glycosylation > dolichol-phosphate-linked oligosaccharide precursor assembly

Genes assigned to this bin (5):
- Sspon.05G0006020-1A
- Sspon.05G0006020-1P
- Sspon.05G0006020-2B
- Sspon.05G0006020-3C
- Sspon.05G0006020-4D
